TCA cycle, glyoxylate bypass in Noviherbaspirillum UKPF54

Genome GCF_007874125.1 (Betaproteobacteria); 2 of 2 orthologous groups present.

- AceA, Isocitrate lyase (COG2224; EC 4.1.3.1): FAY22_RS05430 (WP_146329276.1, 438 aa)
- AceB, Malate synthase (COG2225; EC 2.3.3.9): FAY22_RS17865 (WP_146331695.1, 740 aa)
